Chromatin organisation
Ostreococcus lucimarinus, MapMan bin assignment (Mercator4 X4, Ensembl Plants 39)

Identifier: 12
Child terms with annotated genes: Chromatin organisation > histones (11); Chromatin organisation > histone chaperone activities (11); Chromatin organisation > histone modifications (40); Chromatin organisation > chromatin remodeling complexes (21); Chromatin organisation > DNA methylation (2)

Chromatin organisation > histones (11):
- H2A (predicted protein)
- HTR3503 (hypothetical protein)
- HTA3503 (predicted protein)
- HTR3502 (hypothetical protein)
- HFO3502 (hypothetical protein)
- HTB3501 (hypothetical protein)
- OSTLU_13105 (predicted protein)
- OSTLU_17380 (hypothetical protein)
- OSTLU_14029 (predicted protein)
- HTA3502 (hypothetical protein)
- HTA3504 (hypothetical protein)

Chromatin organisation > histone chaperone activities (11):
- SGA3501 (hypothetical protein)
- HMGB3501 (hypothetical protein)
- OSTLU_16330 (hypothetical protein)
- NFF3501 (predicted protein)
- HIRA3501 (hypothetical protein)
- GTC3501 (predicted protein)
- OSTLU_41877 (predicted protein)
- NFB3501 (predicted protein)
- OSTLU_26671 (predicted protein)
- OSTLU_35336 (hypothetical protein)
- GTB3501 (predicted protein)

Chromatin organisation > histone modifications (40):
AOX1 AOX2 EBP3501 HAC3501 HAM3501 HAM3502 HAM3503 Hda Hda2 HDA3501 HDA3502 HDA3505 HDA3508 HDA3509 OSTLU_12370 OSTLU_13885 OSTLU_15185 OSTLU_18275 OSTLU_24026 OSTLU_24137 OSTLU_26671 OSTLU_31060 OSTLU_32265 OSTLU_33429 OSTLU_38502
OSTLU_39523 OSTLU_50582 OSTLU_9307 PGE3501 SDG3501 SDG3502 SDG3503 SDG3504 SDG3506a SDG3506b SDG3512 SDG3514 SDG3520 SDG3527 VEF3501

Chromatin organisation > chromatin remodeling complexes (21):
- OSTLU_15489 (hypothetical protein)
- OSTLU_43499 (hypothetical protein)
- CHR3509 (hypothetical protein)
- CHR3508 (hypothetical protein)
- CHR3518 (hypothetical protein)
- CHR3522 (hypothetical protein)
- CHR3506 (hypothetical protein)
- ARP3503 (hypothetical protein)
- ARP3505 (hypothetical protein)
- CHR3510 (hypothetical protein)
- RUVBL3501 (hypothetical protein)
- OSTLU_31682 (hypothetical protein)
- CHR3515 (hypothetical protein)
- CHR3511 (hypothetical protein)
- CHR3517 (predicted protein)
- CHB3501 (predicted protein)
- Swr1 (Swr1-Pie_related helicase)
- CHC3501 (hypothetical protein)
- OSTLU_24450 (hypothetical protein)
- CHR3524 (predicted protein)
- CHR3501 (predicted protein)

Chromatin organisation > DNA methylation (2):
GTE3501, CHR3504
